Organism: Thermosynechococcus sichuanensis E542. Proteins placed by automatic annotation (unreviewed entries).

Member: UDP-glucose 4-epimerase (EC 5.1.3.2). Genes: galE (D3A95_07430, A0A3B7MF32)
  UDP-alpha-D-glucose = UDP-alpha-D-galactose [RHEA:22168]

Pathway: galactose metabolism (carbohydrate metabolism) in Thermosynechococcus sichuanensis E542.
